# Efferocytosis - Cyprinodon variegatus (sheepshead minnow)
KEGG pathway cvg04148
Organism: Cyprinodon variegatus (sheepshead minnow) (Eukaryotes > Animals > Fishes > other Teleostei)
The steps and any description are KEGG's general ones. This genome's genes are matched to them by orthology.
Class: Cellular Processes > Transport and catabolism

Interactions and regulation (reference wiring, genes placed by orthology)
- Key: -> activation, -| inhibition, => induced expression, =| repressed expression, --- binding, -+- dissociation, ..> indirect effect, -/- lost interaction, ... state change.
- casp3a/casp3 -> xkr9/107094123 [XKR4_6_7]
- casp3a/casp3 -| atp8a1 group (atp8a1, atp11c, atp11a, atp11b, 107097945 [DRS2], 107102549 [DRS2], 107090109 [ATP11])
- xkr9/107094123 [XKR4_6_7] --- bsg
- xkr9/107094123 [XKR4_6_7] ... Phosphatidylserine
- Phosphatidylserine --- mfge8b/107097780 [MFGE8]; gas6; pros1; adgrb1a/107084064 [ADGRB1]; 107101502 [HAVCR1]; stab1/stab2
- mfge8b/107097780 [MFGE8] --- itgav
- itgav --- itgb3a/itgb3b/107103227 [ITGB5]
- itgb3a/itgb3b/107103227 [ITGB5] --- ptk2aa/107088538 [PTK2]
- ptk2aa/107088538 [PTK2] phosphorylates bcar1
- bcar1 --- crkl/crk/107081852 [CRK]
- crkl/crk/107081852 [CRK] -> dock1 (binding/association)
- dock1 -> 107092536 [RAC1]
- 107092536 [RAC1] -> abca7 group (abca7, 107082707 [ABCA1], 107096934 [ABCA1], 107101107 [ABCA1])
- gas6 --- mertka; axl; tyro3
- mertka -> mapk1/107101186 [ERK] (indirect effect)
- mapk1/107101186 [ERK] => ptgs2b; atp2a1 group (atp2a1, atp2a1l, atp2a2b, 107102525 [ATP2A], si:dkey-28b4.8, 107104459 [ATP2A]) (indirect effect)
- ptgs2b -> Prostaglandin E2 (indirect effect)
- Prostaglandin E2 -> ptger2a group (ptger2a, ptger4a, ptger4c, 107095199 [PTGER4], 107102724 [PTGER4])
- ptger2a group -> creb1b/107084246 [CREB1] (indirect effect)
- creb1b/107084246 [CREB1] => 107103699 [TGFB1]
- atp2a1 group -| camk2d2 group (camk2d2, camk2g2, camk2b1, camk2a, 107080956 [CAMK2], 107089041 [CAMK2], 107096604 [CAMK2], 107103577 [CAMK2]) (indirect effect)
- camk2d2 group phosphorylates mapk12a group (mapk12a, mapk13, mapk14b, 107087504 [P38], zgc:171775, 107101278 [P38], 107101279 [P38])
- mapk12a group phosphorylates mapkapk2a
- mapkapk2a ... alox5a (phosphorylation)
- axl --- elmo1
- elmo1 --- dock1
- tyro3 --- elmo1
- pros1 --- mertka; tyro3
- adgrb1a/107084064 [ADGRB1] --- elmo1
- 107101502 [HAVCR1] -> 107092536 [RAC1]
- stab1/stab2 --- gulp1a/107088567 [GULP1]
- gulp1a/107088567 [GULP1] -> 107092536 [RAC1]
- atp8a1 group ... Phosphatidylserine
- ATP --- p2ry2.1/p2ry6/p2ry12
- UTP --- p2ry2.1/p2ry6/p2ry12
- Sphingosine 1-phosphate --- s1pr1
- s1pr1 -> nfatc2a group (nfatc2a, nfatc1, nfatc3a, nfatc4, 107097099 [NFATC2], 107089923 [NFATC1], 107099230 [NFATC3], 107100872 [NFATC4])
- nfatc2a group => hif1ab/hif1al/arnt
- hif1ab/hif1al/arnt => epoa
- epoa --- epor
- epor -> jak2b/jak2a
- jak2b/jak2a phosphorylates mapk1/107101186 [ERK]
- mapk1/107101186 [ERK] -> cebpb
- cebpb => pparg
- pparg --- rxraa/107103184 [RXRA]
- pparg => mertka; gas6; mfge8b/107097780 [MFGE8]; cd36
- thbs1b/107084065 [THBS1] --- cd36
- cd36 -> map2k1/map2k2a (indirect effect)
- map2k1/map2k2a phosphorylates mapk1/107101186 [ERK]
- ano6 group (ano6, ano3, ano4, ano5b, ano11, ano7, ano9b) ... Phosphatidylserine
- calr3b/calr --- lrp1ab/107082107 [LRP1]; 107081330 [C1QG]/107103378 [C1QG]/107103383 [C1QG]
- 107081330 [C1QG]/107103378 [C1QG]/107103383 [C1QG] --- lrp1ab/107082107 [LRP1]; scarf1
- lrp1ab/107082107 [LRP1] --- gulp1a/107088567 [GULP1]
- scarf1 --- gulp1a/107088567 [GULP1]
- adam17a group (adam17a, adam17b, adam10a, adam9b, adam9, 107087405 [ADAM10], si:ch1073-396h14.1) -| mertka
- megf11/107098846 [MEGF10_11] --- 107081330 [C1QG]/107103378 [C1QG]/107103383 [C1QG]; gulp1a/107088567 [GULP1]
- rab5ab group (rab5ab, rab5a, rab5b, rab5c, 107099752 [RAB5C]) --- tgfbrap1 group (tgfbrap1, vps8, vps11, vps16, vps18, vps33a)
- S-Adenosyl-L-methionine -> dnmt3ab/107082872 [DNMT3]
- dnmt3ab/107082872 [DNMT3] -| dusp5 group (dusp5, dusp8a, dusp4, dusp16, dusp2, dusp7, 107088171 [DUSP2S], si:ch211-195b15.8) (indirect effect)
- dusp5 group -| mapk1/107101186 [ERK]
- NAD+ -> sirt1
- sirt1 -> pbx1a/pbx1b
- pbx1a/pbx1b => il10
- slc66a1 ... L-Arginine
- vps11 group (vps11, vps16, vps18, vps33a, vps39, vps41) --- rab7a/107093905 [RAB7A]/si:dkey-13a21.4
- lipf -> nr1h3; ppardb/pparg
- nr1h3 => abca7 group; 107103699 [TGFB1]
- pla2g15/107103416 [LYPLA3] -> ppardb/pparg

Genes
- 107082449: cytochrome b-c1 complex subunit Rieske, mitochondrial [K00411; EC 7.1.1.8]
- uqcrfs1 (107103748): cytochrome b-c1 complex subunit Rieske, mitochondrial-like [K00411; EC 7.1.1.8]
- alox5a (107091526): arachidonate 5-lipoxygenase [K00461; EC 1.13.11.34]
- lipf (107102077): lysosomal acid lipase/cholesteryl ester hydrolase-like [K01052; EC 3.1.1.13]
- 107081895: caspase-1-like [K01370; EC 3.4.22.36]
- 107081897: caspase-1-like [K01370; EC 3.4.22.36]
- 107081901: caspase-1-A-like [K01370; EC 3.4.22.36]
- arg1 (107082923): arginase-1-like [K01476; EC 3.5.3.1]
- arg2 (107094461): arginase-2, mitochondrial [K01476; EC 3.5.3.1]
- odc1 (107091113): ornithine decarboxylase [K01581; EC 4.1.1.17]
- casp3a (107090480): caspase-3-like [K02187; EC 3.4.22.56]
- casp3 (107094160): caspase-3 [K02187; EC 3.4.22.56]
- 107091632: pannexin-1-like [K03443]
- panx1b (107096613): pannexin-1 [K03443]
- pros1 (107088286): protein S [K03908]
- 107081330: complement C1q subcomponent subunit C-like [K03988]
- 107103378: collagen alpha-1(X) chain-like [K03988]
- 107103383: complement C1q subcomponent subunit C-like [K03988]
- ptger2a (107086911): prostaglandin E2 receptor EP2 subtype [K04259]
- ptger4a (107086283): prostaglandin E2 receptor EP4 subtype [K04261]
- 107095199: prostaglandin E2 receptor EP4 subtype-like [K04261]
- 107102724: prostaglandin E2 receptor EP4 subtype-like [K04261]
- ptger4c (107104389): prostaglandin E2 receptor EP4 subtype-like [K04261]
- p2ry2.1 (107093959): P2Y purinoceptor 2 isoform X1 [K04269]
- p2ry6 (107093956): P2Y purinoceptor 6 isoform X1 [K04272]
- s1pr1 (107094693): sphingosine 1-phosphate receptor 1 [K04288]
- p2ry12 (107081907): P2Y purinoceptor 12-like [K04298]
- map2k1 (107102008): dual specificity mitogen-activated protein kinase kinase 1 [K04368; EC 2.7.12.2]
- map2k2a (107089725): dual specificity mitogen-activated protein kinase kinase 2 [K04369; EC 2.7.12.2]
- mapk1 (107095925): mitogen-activated protein kinase 1 [K04371; EC 2.7.11.24]
- 107101186: mitogen-activated protein kinase 1-like [K04371; EC 2.7.11.24]
- 107092536: ras-related C3 botulinum toxin substrate 1 [K04392]
- casp7 (107094701): caspase-7 [K04397; EC 3.4.22.60]
- 107096398: caspase-3-like [K04397; EC 3.4.22.60]
- 107081852: C-crk adapter molecule crk [K04438]
- crkl (107090966): crk-like protein [K04438]
- crk (107094348): adapter molecule crk [K04438]
- mapk12a (107082492): mitogen-activated protein kinase 12-like [K04441; EC 2.7.11.24]
- mapk13 (107086723): mitogen-activated protein kinase 13-like [K04441; EC 2.7.11.24]
- 107087504: mitogen-activated protein kinase 14A-like [K04441; EC 2.7.11.24]
- zgc:171775 (107088576): mitogen-activated protein kinase 14A-like [K04441; EC 2.7.11.24]
- 107101278: mitogen-activated protein kinase 12-like [K04441; EC 2.7.11.24]
- 107101279: mitogen-activated protein kinase 11-like [K04441; EC 2.7.11.24]
- mapk14b (107101432): mitogen-activated protein kinase 14A isoform X1 [K04441; EC 2.7.11.24]
- mapkapk2a (107083314): MAP kinase-activated protein kinase 2-like [K04443; EC 2.7.11.1]
- 107089923: nuclear factor of activated T-cells, cytoplasmic 1-like [K04446]
- nfatc1 (107090832): nuclear factor of activated T-cells, cytoplasmic 1-like [K04446]
- jak2b (107085172): tyrosine-protein kinase JAK2-like [K04447; EC 2.7.10.2]
- jak2a (107088703): tyrosine-protein kinase JAK2 [K04447; EC 2.7.10.2]
- dusp5 (107083402): dual specificity protein phosphatase 5 [K04459; EC 3.1.3.16, 3.1.3.48]
- 107088171: dual specificity protein phosphatase 7-like [K04459; EC 3.1.3.16, 3.1.3.48]
- dusp8a (107089477): dual specificity protein phosphatase 8 isoform X1 [K04459; EC 3.1.3.16, 3.1.3.48]
- dusp4 (107092021): dual specificity protein phosphatase 4-like [K04459; EC 3.1.3.16, 3.1.3.48]
- dusp16 (107092957): dual specificity protein phosphatase 16 [K04459; EC 3.1.3.16, 3.1.3.48]
- dusp2 (107094527): dual specificity protein phosphatase 2-like [K04459; EC 3.1.3.16, 3.1.3.48]
- dusp7 (107103198): dual specificity protein phosphatase 7-like [K04459; EC 3.1.3.16, 3.1.3.48]
- si:ch211-195b15.8 (107103923): tyrosine-protein phosphatase vhp-1-like [K04459; EC 3.1.3.16, 3.1.3.48]
- ppardb (107095160): peroxisome proliferator-activated receptor delta [K04504]
- 107080956: calcium/calmodulin-dependent protein kinase type II delta 1 chain-like [K04515; EC 2.7.11.17]
- camk2d2 (107085721): calcium/calmodulin-dependent protein kinase type II subunit delta isoform X1 [K04515; EC 2.7.11.17]
- 107089041: calcium/calmodulin-dependent protein kinase type II subunit gamma isoform X1 [K04515; EC 2.7.11.17]
- camk2g2 (107089901): calcium/calmodulin-dependent protein kinase type II subunit gamma-like isoform X1 [K04515; EC 2.7.11.17]
- 107096604: calcium/calmodulin-dependent protein kinase type II subunit beta-like [K04515; EC 2.7.11.17]
- camk2b1 (107103247): calcium/calmodulin-dependent protein kinase type II delta chain isoform X1 [K04515; EC 2.7.11.17]
- camk2a (107103396): calcium/calmodulin-dependent protein kinase type II subunit alpha [K04515; EC 2.7.11.17]
- 107103577: calcium/calmodulin-dependent protein kinase type II-like [K04515; EC 2.7.11.17]
- 107082107: low-density lipoprotein receptor-related protein 1-like isoform X1 [K04550]
- lrp1ab (107091821): low-density lipoprotein receptor-related protein 1-like isoform X1 [K04550]
- 107084064: brain-specific angiogenesis inhibitor 1-like isoform X1 [K04596]
- adgrb1a (107096487): brain-specific angiogenesis inhibitor 1-like [K04596]
- 107088081: sphingosine kinase 1-like [K04718; EC 2.7.1.91]
- sphk2 (107088801): sphingosine kinase 2 [K04718; EC 2.7.1.91]
- sphk1 (107103816): sphingosine kinase 1 [K04718; EC 2.7.1.91]
- epor (107096550): erythropoietin receptor-like [K05079]
- axl (107091625): tyrosine-protein kinase receptor UFO [K05115; EC 2.7.10.1]
- tyro3 (107084878): tyrosine-protein kinase receptor TYRO3 [K05116; EC 2.7.10.1]
- mertka (107097123): tyrosine-protein kinase Mer [K05117; EC 2.7.10.1]
- epoa (107084110): erythropoietin [K05437]
- il10 (107083320): interleukin-10 [K05443]
- gas6 (107088298): growth arrest-specific 6 [K05464]
- 107082707: ATP-binding cassette sub-family A member 1-like [K05641]
- 107096934: ATP-binding cassette sub-family A member 1-like isoform X1 [K05641]
- abca7 (107096983): ATP-binding cassette sub-family A member 1-like [K05641]
- 107101107: ATP-binding cassette sub-family A member 1-like isoform X1 [K05641]
- ptpn6 (107082167): tyrosine-protein phosphatase non-receptor type 6 isoform X1 [K05697; EC 3.1.3.48]
- 107088538: focal adhesion kinase 1-like isoform X1 [K05725; EC 2.7.10.2]
- ptk2aa (107096201): focal adhesion kinase 1-like isoform X1 [K05725; EC 2.7.10.2]
- bcar1 (107096741): breast cancer anti-estrogen resistance 1 [K05726]
- atp2a1 (107087445): sarcoplasmic/endoplasmic reticulum calcium ATPase 1 [K05853; EC 7.2.2.10]
- atp2a1l (107094295): sarcoplasmic/endoplasmic reticulum calcium ATPase 1 isoform X1 [K05853; EC 7.2.2.10]
- atp2a2b (107100305): sarcoplasmic/endoplasmic reticulum calcium ATPase 2 [K05853; EC 7.2.2.10]
- 107102525: sarcoplasmic/endoplasmic reticulum calcium ATPase 2-like [K05853; EC 7.2.2.10]
- si:dkey-28b4.8 (107103311): sarcoplasmic/endoplasmic reticulum calcium ATPase 2-like [K05853; EC 7.2.2.10]
- 107104459: sarcoplasmic/endoplasmic reticulum calcium ATPase 2-like isoform X1 [K05853; EC 7.2.2.10]
- 107084246: cyclic AMP-responsive element-binding protein 1-like [K05870]
- creb1b (107100467): cyclic AMP-responsive element-binding protein 1 [K05870]
- adam17a (107087577): disintegrin and metalloproteinase domain-containing protein 17-like isoform X1 [K06059; EC 3.4.24.86]
- adam17b (107089571): disintegrin and metalloproteinase domain-containing protein 17 isoform X1 [K06059; EC 3.4.24.86]
- pla2g15 (107103093): group XV phospholipase A2-like [K06129; EC 3.1.1.5]
- 107103416: group XV phospholipase A2-like [K06129; EC 3.1.1.5]
- cd36 (107097424): platelet glycoprotein 4 [K06259]
- itgav (107098331): integrin alpha-V-like [K06487]
- itgb3a (107084752): integrin beta-3-like [K06493]
- itgb3b (107094704): integrin beta-3 [K06493]
- bsg (107100282): basigin isoform X1 [K06535]
- 107103227: integrin beta-5-like [K06588]
- 107087405: disintegrin and metalloproteinase domain-containing protein 10-like [K06704; EC 3.4.24.81]
- adam10a (107095645): disintegrin and metalloproteinase domain-containing protein 10 [K06704; EC 3.4.24.81]
- si:ch1073-396h14.1 (107097307): disintegrin and metalloproteinase domain-containing protein 10-like [K06704; EC 3.4.24.81]
- adam9b (107088857): disintegrin and metalloproteinase domain-containing protein 9 [K06834; EC 3.4.24.-]
- adam9 (107103150): disintegrin and metalloproteinase domain-containing protein 9 [K06834; EC 3.4.24.-]
- ptpn11a (107086071): tyrosine-protein phosphatase non-receptor type 11 isoform X1 [K07293; EC 3.1.3.48]
- ptpn11b (107086704): tyrosine-protein phosphatase non-receptor type 11-like [K07293; EC 3.1.3.48]
- 107089153: solute carrier family 2, facilitated glucose transporter member 1-like [K07299]
- slc2a1c (107103208): solute carrier family 2, facilitated glucose transporter member 1-like isoform X1 [K07299]
- 107084653: ras-related protein Rab-14-like [K07881]
- rab14l (107088443): ras-related protein Rab-14 [K07881]
- rab5ab (107082990): ras-related protein Rab-5A-like [K07887]
- rab5a (107083283): ras-related protein Rab-5A [K07887]
- rab5b (107102771): ras-related protein Rab-5B-like [K07888]
- rab5c (107099621): ras-related protein Rab-5C [K07889]
- 107099752: ras-related protein Rab-5C [K07889]
- 107093905: ras-related protein Rab-7a-like [K07897; EC 3.6.5.2]
- rab7a (107094022): ras-related protein Rab-7a [K07897; EC 3.6.5.2]
- si:dkey-13a21.4 (107100231): ras-related protein Rab-7a-like isoform X1 [K07897; EC 3.6.5.2]
- 107099055: ras-related protein Rab-17-like [K07909]
- calr3b (107080670): calreticulin [K08057]
- calr (107101296): calreticulin [K08057]
- 107088755: monocarboxylate transporter 1-like [K08179]
- slc16a1a (107101299): monocarboxylate transporter 1 [K08179]
- hif1ab (107087575): hypoxia-inducible factor 1-alpha [K08268]
- hif1al (107092506): hypoxia-inducible factor 1-alpha-like isoform X1 [K08268]
- gpr132b (107080717): probable G-protein coupled receptor 132 [K08426]
- si:dkey-165a24.9 (107095359): G-protein coupled receptor 4-like [K08426]
- rxraa (107102339): retinoic acid receptor RXR-alpha isoform X1 [K08524]
- 107103184: retinoic acid receptor RXR-beta-A-like isoform X1 [K08524]
- pparg (107087543): peroxisome proliferator-activated receptor gamma isoform X1 [K08530]
- nr1h3 (107095562): oxysterols receptor LXR-alpha [K08536]
- cpt1b (107089220): carnitine O-palmitoyltransferase 1, muscle isoform isoform X1 [K08765; EC 2.3.1.21]
- 107097221: carnitine O-palmitoyltransferase 1, liver isoform-like isoform X1 [K08765; EC 2.3.1.21]
- 107100949: carnitine O-palmitoyltransferase 1, liver isoform-like [K08765; EC 2.3.1.21]
- cpt1ab (107104256): carnitine O-palmitoyltransferase 1, liver isoform isoform X1 [K08765; EC 2.3.1.21]
- arnt (107088815): aryl hydrocarbon receptor nuclear translocator-like isoform X1 [K09097]
- pbx1a (107083372): pre-B-cell leukemia transcription factor 1 isoform X1 [K09355]
- pbx1b (107091547): pre-B-cell leukemia transcription factor 1 isoform X1 [K09355]
- cebpb (107090721): CCAAT/enhancer-binding protein beta-like [K10048]
- ch25hl2 (107090365): cholesterol 25-hydroxylase-like protein 2 [K10223; EC 1.14.99.38]
- ch25hl3 (107098555): cholesterol 25-hydroxylase-like protein [K10223; EC 1.14.99.38]
- ch25h (107099843): cholesterol 25-hydroxylase [K10223; EC 1.14.99.38]
- ch25hl1.1 (107099912): cholesterol 25-hydroxylase-like protein 1, member 1 [K10223; EC 1.14.99.38]
- ch25hl1.2 (107099916): cholesterol 25-hydroxylase-like protein 1, member 2 [K10223; EC 1.14.99.38]
- 107105109: cholesterol 25-hydroxylase-like protein 1, member 2 [K10223; EC 1.14.99.38]
- sirt1 (107088648): NAD-dependent protein deacetylase sirtuin-1 [K11411; EC 2.3.1.286]
- ptgs2b (107085952): prostaglandin G/H synthase 2 [K11987; EC 1.14.99.1]
- elmo1 (107083278): engulfment and cell motility protein 1 [K12366]
- sgk2b (107081636): serine/threonine-protein kinase Sgk1-like [K13302; EC 2.7.11.1]
- sgk1 (107097378): serine/threonine-protein kinase Sgk1 isoform X1 [K13302; EC 2.7.11.1]
- si:ch211-195b13.1 (107102671): serine/threonine-protein kinase Sgk1-like isoform X1 [K13302; EC 2.7.11.1]
- 107103699: transforming growth factor beta-1-like [K13375]
- dock1 (107085538): dedicator of cytokinesis protein 1 [K13708]
- atp8a1 (107096408): phospholipid-transporting ATPase IA isoform X1 [K14802; EC 7.6.2.1]
- 107097945: phospholipid-transporting ATPase IB-like [K14802; EC 7.6.2.1]
- 107102549: phospholipid-transporting ATPase IB-like isoform X1 [K14802; EC 7.6.2.1]
- pla2g6 (107090080): 85/88 kDa calcium-independent phospholipase A2 isoform X1 [K16343; EC 3.1.1.4]
- 107084065: thrombospondin-1-like [K16857]
- thbs1b (107093665): thrombospondin-1-like [K16857]
- mfge8b (107092199): lactadherin isoform X1 [K17253]
- 107097780: EGF-like repeat and discoidin I-like domain-containing protein 3 isoform X1 [K17253]
- nfatc2a (107083725): nuclear factor of activated T-cells, cytoplasmic 2 isoform X1 [K17332]
- 107097099: nuclear factor of activated T-cells, cytoplasmic 2-like [K17332]
- nfatc3a (107082780): nuclear factor of activated T-cells, cytoplasmic 3 isoform X1 [K17333]
- 107099230: nuclear factor of activated T-cells, cytoplasmic 3-like [K17333]
- 107100872: nuclear factor of activated T-cells, cytoplasmic 4-like [K17334]
- nfatc4 (107100880): nuclear factor of activated T-cells, cytoplasmic 4 [K17334]
- 107082872: DNA (cytosine-5)-methyltransferase 3A-like isoform X1 [K17398; EC 2.1.1.37]
- dnmt3ab (107095834): DNA (cytosine-5)-methyltransferase 3A isoform X1 [K17398; EC 2.1.1.37]
- stab2 (107100769): stabilin-2 [K19013]
- stab1 (107091231): stabilin-1 [K19020]
- ano5b (107091308): anoctamin-5-like isoform X1 [K19480]
- ano3 (107096877): anoctamin-3-like [K19498]
- ano4 (107100551): anoctamin-4 [K19499]
- ano6 (107088343): anoctamin-6 [K19500]
- ano11 (107092895): anoctamin-7-like [K19501]
- ano7 (107096342): anoctamin-7 [K19501]
- ano9b (107101472): anoctamin-9-like [K19503]
- tgfbrap1 (107088292): transforming growth factor-beta receptor-associated protein 1 [K20177]
- vps8 (107098972): vacuolar protein sorting-associated protein 8 homolog [K20178]
- vps11 (107102691): vacuolar protein sorting-associated protein 11 homolog [K20179]
- vps16 (107102193): vacuolar protein sorting-associated protein 16 homolog [K20180]
- vps18 (107088485): vacuolar protein sorting-associated protein 18 homolog [K20181]
- vps33a (107086806): vacuolar protein sorting-associated protein 33A [K20182]
- vps39 (107096789): vam6/Vps39-like protein [K20183]
- vps41 (107085375): vacuolar protein sorting-associated protein 41 homolog [K20184]
- 107101502: hepatitis A virus cellular receptor 1 [K20413]
- gulp1a (107086217): PTB domain-containing engulfment adapter protein 1 isoform X1 [K23285]
- 107088567: PTB domain-containing engulfment adapter protein 1-like [K23285]
- slc66a1 (107092888): lysosomal amino acid transporter 1 homolog [K23678]
- 107098846: LOW QUALITY PROTEIN: multiple epidermal growth factor-like domains protein 11 [K24068]
- megf11 (107101678): multiple epidermal growth factor-like domains protein 11 [K24068]
- scarf1 (107095026): scavenger receptor class F member 1 isoform X1 [K24318]
- 107094123: XK-related protein 6-like [K26811]
- xkr9 (107093219): XK-related protein 9 [K26814]
- atp11c (107089274): phospholipid-transporting ATPase IG isoform X1 [K26934; EC 7.6.2.1]
- 107090109: probable phospholipid-transporting ATPase IH isoform X1 [K26934; EC 7.6.2.1]
- atp11a (107092227): probable phospholipid-transporting ATPase IH isoform X1 [K26934; EC 7.6.2.1]
- atp11b (107104277): LOW QUALITY PROTEIN: probable phospholipid-transporting ATPase IF [K26934; EC 7.6.2.1]
